A KEGG organism pathway
Organism: Bacillus licheniformis ATCC 14580 (Prokaryotes > Bacteria > Bacilli > Bacillus)
Genes are placed on KEGG's reference pathway by orthology. The organism may not use every step.

Reaction sequence 1:
1) Pyruvate + Thiamin diphosphate => 2-(alpha-Hydroxyethyl)thiamine diphosphate. Pyruvate + Thiamin diphosphate <=> 2-(alpha-Hydroxyethyl)thiamine diphosphate + CO2 (R00014, EC 1.2.4.1). Catalysed by pyruvate dehydrogenase E1 component subunit alpha: pdhA (BL01616); pyruvate dehydrogenase E1 component subunit beta: pdhB (BL01617).
2) 2-(alpha-Hydroxyethyl)thiamine diphosphate + Enzyme N6-(lipoyl)lysine <=> [Dihydrolipoyllysine-residue acetyltransferase] S-acetyldihydrolipoyllysine + Thiamin diphosphate (R03270, EC 1.2.4.1). Catalysed by pyruvate dehydrogenase E1 component subunit alpha: pdhA; pyruvate dehydrogenase E1 component subunit beta: pdhB.
3) [Dihydrolipoyllysine-residue acetyltransferase] S-acetyldihydrolipoyllysine => Acetyl-CoA + Enzyme N6-(dihydrolipoyl)lysine. Acetyl-CoA + Enzyme N6-(dihydrolipoyl)lysine <=> CoA + [Dihydrolipoyllysine-residue acetyltransferase] S-acetyldihydrolipoyllysine (R02569, EC 2.3.1.12). Catalysed by pyruvate dehydrogenase E2 component (dihydrolipoyllysine-residue acetyltransferase): acoC (BL03014), pdhC (BL01618).
* Alternative to steps 1-3: Pyruvate => Acetyl-CoA. Pyruvate + CoA + NAD+ <=> Acetyl-CoA + CO2 + NADH + H+ (R00209, EC 1.2.1.104). Catalysed by pyruvate dehydrogenase E1 component subunit alpha: pdhA; pyruvate dehydrogenase E1 component subunit beta: pdhB; dihydrolipoyl dehydrogenase: acoL (BL03015), pdhD (BL01619), bfmBC (BL01503); pyruvate dehydrogenase E2 component (dihydrolipoyllysine-residue acetyltransferase): acoC, pdhC.
4) Enzyme N6-(dihydrolipoyl)lysine <=> Enzyme N6-(lipoyl)lysine. Enzyme N6-(dihydrolipoyl)lysine + NAD+ <=> Enzyme N6-(lipoyl)lysine + NADH + H+ (R07618, EC 1.8.1.4). Catalysed by dihydrolipoyl dehydrogenase: acoL, pdhD, bfmBC.

Reaction sequence 2:
1) Glycine + Lipoylprotein <=> [Protein]-S8-aminomethyldihydrolipoyllysine + CO2 (R03425, EC 1.4.4.2). Catalysed by glycine cleavage system P protein (glycine dehydrogenase) subunit 1: gcvPA (BL01561); glycine cleavage system P protein (glycine dehydrogenase) subunit 2: gcvPB (BL01560).
2) [Protein]-S8-aminomethyldihydrolipoyllysine + Tetrahydrofolate <=> Dihydrolipoylprotein + 5,10-Methylenetetrahydrofolate + Ammonia (R04125, EC 2.1.2.10). Catalysed by glycine cleavage system T protein (aminomethyltransferase): gcvT (BL01562).
3) Dihydrolipoylprotein <=> Lipoylprotein. Dihydrolipoylprotein + NAD+ <=> Lipoylprotein + NADH + H+ (R03815, EC 1.8.1.4). Catalysed by dihydrolipoyl dehydrogenase: acoL, pdhD, bfmBC.
4) From the substrate of step 2: Glycine + Tetrahydrofolate => Ammonia + 5,10-Methylenetetrahydrofolate. Glycine + Tetrahydrofolate + NAD+ <=> 5,10-Methylenetetrahydrofolate + Ammonia + CO2 + NADH + H+ (R01221, EC 1.4.1.27). Catalysed by glycine cleavage system P protein (glycine dehydrogenase) subunit 1: gcvPA; glycine cleavage system P protein (glycine dehydrogenase) subunit 2: gcvPB; dihydrolipoyl dehydrogenase: acoL, pdhD, bfmBC; glycine cleavage system T protein (aminomethyltransferase): gcvT; glycine cleavage system H protein: gcvH (BL02176).

Reaction sequence 3:
1) Octanoyl-[acp] => [Glycine cleavage system H]-N6-octanoyl-L-lysine. Octanoyl-[acp] + Glycine cleavage system H <=> [Glycine cleavage system H]-N6-octanoyl-L-lysine + Acyl-carrier protein (R12428, EC 2.3.1.181). Catalysed by lipoyl(octanoyl) transferase: yqhM (BL01548).
2) [Glycine cleavage system H]-N6-octanoyl-L-lysine => Dihydrolipoylprotein. [Glycine cleavage system H]-N6-octanoyl-L-lysine + [Fe-S] cluster scaffold protein carrying a [4Fe-4S]2+ cluster + 2 S-Adenosyl-L-methionine + 2 Reduced [2Fe-2S] ferredoxin + 8 H+ <=> Dihydrolipoylprotein + [Fe-S] cluster scaffold protein + 2 Hydrogen sulfide + 4 Fe2+ + 2 L-Methionine + 2 5'-Deoxyadenosine + 2 Oxidized [2Fe-2S] ferredoxin (R12424, EC 2.8.1.8). Catalysed by lipoyl synthase: lipA (BL02143).
3) Dihydrolipoylprotein => Enzyme N6-(dihydrolipoyl)lysine. Dihydrolipoylprotein + Lipoyl-carrier protein E2 <=> Glycine cleavage system H + Enzyme N6-(dihydrolipoyl)lysine (R12432, EC 2.3.1.204). Catalysed by lipoyl-[GcvH]:protein N-lipoyltransferase: ywfL (BL03912).

Further reactions:
* [Lipoyl-carrier protein E2]-N6-octanoyl-L-lysine => Enzyme N6-(dihydrolipoyl)lysine. [Lipoyl-carrier protein E2]-N6-octanoyl-L-lysine + [Fe-S] cluster scaffold protein carrying a [4Fe-4S]2+ cluster + 2 S-Adenosyl-L-methionine + 2 Reduced [2Fe-2S] ferredoxin + 8 H+ <=> Enzyme N6-(dihydrolipoyl)lysine + [Fe-S] cluster scaffold protein + 2 Hydrogen sulfide + 4 Fe2+ + 2 L-Methionine + 2 5'-Deoxyadenosine + 2 Oxidized [2Fe-2S] ferredoxin (R12423, EC 2.8.1.8). Catalysed by lipoyl synthase: lipA.
* Links Enzyme N6-(dihydrolipoyl)lysine + 2-Methylpropanoyl-CoA and [Dihydrolipoyllysine-residue (2-methylpropanoyl)transferase] S-(2-methylpropanoyl)dihydrolipoyllysine. 2-Methylpropanoyl-CoA + Enzyme N6-(dihydrolipoyl)lysine <=> CoA + [Dihydrolipoyllysine-residue (2-methylpropanoyl)transferase] S-(2-methylpropanoyl)dihydrolipoyllysine (R02662, EC 2.3.1.168). Catalysed by 2-oxoisovalerate dehydrogenase E2 component (dihydrolipoyl transacylase): bkdB (BL01506).
* Links Enzyme N6-(dihydrolipoyl)lysine + (S)-2-Methylbutanoyl-CoA and [Dihydrolipoyllysine-residue (2-methylpropanoyl)transferase] S-(2-methylbutanoyl)dihydrolipoyllysine. (S)-2-Methylbutanoyl-CoA + Enzyme N6-(dihydrolipoyl)lysine <=> CoA + [Dihydrolipoyllysine-residue (2-methylpropanoyl)transferase] S-(2-methylbutanoyl)dihydrolipoyllysine (R03174, EC 2.3.1.168). Catalysed by 2-oxoisovalerate dehydrogenase E2 component (dihydrolipoyl transacylase): bkdB.
* Links Enzyme N6-(dihydrolipoyl)lysine + 3-Methylbutanoyl-CoA and [Dihydrolipoyllysine-residue (2-methylpropanoyl)transferase] S-(3-methylbutanoyl)dihydrolipoyllysine. 3-Methylbutanoyl-CoA + Enzyme N6-(dihydrolipoyl)lysine <=> CoA + [Dihydrolipoyllysine-residue (2-methylpropanoyl)transferase] S-(3-methylbutanoyl)dihydrolipoyllysine (R04097, EC 2.3.1.168). Catalysed by 2-oxoisovalerate dehydrogenase E2 component (dihydrolipoyl transacylase): bkdB.
* 2-Oxoglutarate + Thiamin diphosphate => 3-Carboxy-1-hydroxypropyl-ThPP. 2-Oxoglutarate + Thiamin diphosphate <=> 3-Carboxy-1-hydroxypropyl-ThPP + CO2 (R00621, EC 1.2.4.2). Catalysed by 2-oxoglutarate dehydrogenase E1 component: odhA (BL01452).
* 3-Carboxy-1-hydroxypropyl-ThPP + Enzyme N6-(lipoyl)lysine <=> [Dihydrolipoyllysine-residue succinyltransferase] S-succinyldihydrolipoyllysine + Thiamin diphosphate (R03316, EC 1.2.4.2). Catalysed by 2-oxoglutarate dehydrogenase E1 component: odhA.
* Links Thiamin diphosphate + 3-Methyl-2-oxobutanoic acid and 2-Methyl-1-hydroxypropyl-ThPP. 3-Methyl-2-oxobutanoic acid + Thiamin diphosphate <=> 2-Methyl-1-hydroxypropyl-ThPP + CO2 (R07599, EC 1.2.4.4). Catalysed by 2-oxoisovalerate dehydrogenase E1 component subunit alpha: bkdAA (BL01504); 2-oxoisovalerate dehydrogenase E1 component subunit beta: bkdAB (BL01505).
* Links 2-Methyl-1-hydroxypropyl-ThPP + Enzyme N6-(lipoyl)lysine and Thiamin diphosphate + [Dihydrolipoyllysine-residue (2-methylpropanoyl)transferase] S-(2-methylpropanoyl)dihydrolipoyllysine. 2-Methyl-1-hydroxypropyl-ThPP + Enzyme N6-(lipoyl)lysine <=> [Dihydrolipoyllysine-residue (2-methylpropanoyl)transferase] S-(2-methylpropanoyl)dihydrolipoyllysine + Thiamin diphosphate (R07600, EC 1.2.4.4). Catalysed by 2-oxoisovalerate dehydrogenase E1 component subunit alpha: bkdAA; 2-oxoisovalerate dehydrogenase E1 component subunit beta: bkdAB.
* Links Thiamin diphosphate + 4-Methyl-2-oxopentanoate and 3-Methyl-1-hydroxybutyl-ThPP. 4-Methyl-2-oxopentanoate + Thiamin diphosphate <=> 3-Methyl-1-hydroxybutyl-ThPP + CO2 (R07601, EC 1.2.4.4). Catalysed by 2-oxoisovalerate dehydrogenase E1 component subunit alpha: bkdAA; 2-oxoisovalerate dehydrogenase E1 component subunit beta: bkdAB.
* Links 3-Methyl-1-hydroxybutyl-ThPP + Enzyme N6-(lipoyl)lysine and Thiamin diphosphate + [Dihydrolipoyllysine-residue (2-methylpropanoyl)transferase] S-(3-methylbutanoyl)dihydrolipoyllysine. 3-Methyl-1-hydroxybutyl-ThPP + Enzyme N6-(lipoyl)lysine <=> [Dihydrolipoyllysine-residue (2-methylpropanoyl)transferase] S-(3-methylbutanoyl)dihydrolipoyllysine + Thiamin diphosphate (R07602, EC 1.2.4.4). Catalysed by 2-oxoisovalerate dehydrogenase E1 component subunit alpha: bkdAA; 2-oxoisovalerate dehydrogenase E1 component subunit beta: bkdAB.
* Links Thiamin diphosphate + (S)-3-Methyl-2-oxopentanoic acid and 2-Methyl-1-hydroxybutyl-ThPP. (S)-3-Methyl-2-oxopentanoic acid + Thiamin diphosphate <=> 2-Methyl-1-hydroxybutyl-ThPP + CO2 (R07603, EC 1.2.4.4). Catalysed by 2-oxoisovalerate dehydrogenase E1 component subunit alpha: bkdAA; 2-oxoisovalerate dehydrogenase E1 component subunit beta: bkdAB.
* Links 2-Methyl-1-hydroxybutyl-ThPP + Enzyme N6-(lipoyl)lysine and Thiamin diphosphate + [Dihydrolipoyllysine-residue (2-methylpropanoyl)transferase] S-(2-methylbutanoyl)dihydrolipoyllysine. 2-Methyl-1-hydroxybutyl-ThPP + Enzyme N6-(lipoyl)lysine <=> [Dihydrolipoyllysine-residue (2-methylpropanoyl)transferase] S-(2-methylbutanoyl)dihydrolipoyllysine + Thiamin diphosphate (R07604, EC 1.2.4.4). Catalysed by 2-oxoisovalerate dehydrogenase E1 component subunit alpha: bkdAA; 2-oxoisovalerate dehydrogenase E1 component subunit beta: bkdAB.
* [Dihydrolipoyllysine-residue succinyltransferase] S-glutaryldihydrolipoyllysine => Enzyme N6-(dihydrolipoyl)lysine + Glutaryl-CoA. Glutaryl-CoA + Enzyme N6-(dihydrolipoyl)lysine <=> CoA + [Dihydrolipoyllysine-residue succinyltransferase] S-glutaryldihydrolipoyllysine (R02571, EC 2.3.1.61). Catalysed by 2-oxoglutarate dehydrogenase E2 component (dihydrolipoamide succinyltransferase): odhB (BL01453).
* [Dihydrolipoyllysine-residue succinyltransferase] S-succinyldihydrolipoyllysine => Succinyl-CoA + Enzyme N6-(dihydrolipoyl)lysine. Succinyl-CoA + Enzyme N6-(dihydrolipoyl)lysine <=> CoA + [Dihydrolipoyllysine-residue succinyltransferase] S-succinyldihydrolipoyllysine (R02570, EC 2.3.1.61). Catalysed by 2-oxoglutarate dehydrogenase E2 component (dihydrolipoamide succinyltransferase): odhB.
* (R)-Lipoate => Lipoyl-AMP. ATP + (R)-Lipoate <=> Diphosphate + Lipoyl-AMP (R07770, EC 6.3.1.20). Catalysed by lipoate---protein ligase: yhfJ (BL01079).
* Octanoic acid => [Lipoyl-carrier protein E2]-N6-octanoyl-L-lysine. ATP + Octanoic acid + Lipoyl-carrier protein E2 <=> [Lipoyl-carrier protein E2]-N6-octanoyl-L-lysine + AMP + Diphosphate (R12429, EC 6.3.1.20). Catalysed by lipoate---protein ligase: yhfJ.
* (R)-Lipoate => Lipoylprotein. ATP + (R)-Lipoate + Glycine cleavage system H <=> Lipoylprotein + AMP + Diphosphate (R12433, EC 6.3.1.20). Catalysed by lipoate---protein ligase: yhfJ.
* Dihydrolipoate => Dihydrolipoyl-AMP. ATP + Dihydrolipoate <=> Dihydrolipoyl-AMP + Diphosphate (R12434). Catalysed by lipoate---protein ligase: yhfJ.
* (R)-Lipoate => Enzyme N6-(lipoyl)lysine. ATP + (R)-Lipoate + Lipoyl-carrier protein E2 <=> Enzyme N6-(lipoyl)lysine + AMP + Diphosphate (R12449, EC 6.3.1.20). Catalysed by lipoate---protein ligase: yhfJ.

The pathway described above: Lipoic acid metabolism - Bacillus licheniformis ATCC 14580
KEGG pathway bli00785
Class: Metabolism > Metabolism of cofactors and vitamins

Modules complete in this genome:
* Glycine cleavage system (M00621)
* Pyruvate oxidation, pyruvate => acetyl-CoA (M00307)
* Lipoic acid biosynthesis, animals and bacteria, octanoyl-ACP => dihydrolipoyl-H => dihydrolipoyl-E2 (M00883)
